L-tryptophan biosynthesis in Pyrobaculum arsenaticum

Class: Amino-acid biosynthesis. Proteins placed by automatic annotation (unreviewed entries).

Sub-pathway: L-tryptophan from chorismate
Step 1 of 5: anthranilate synthase (EC 4.1.3.27). Genes: HC235_01310 (A0A7L4P627), HC235_04910 (A0A7L4P8L1)
  chorismate + L-glutamine = anthranilate + pyruvate + L-glutamate + H(+) [RHEA:21732]
Step 2 of 5: anthranilate phosphoribosyltransferase (EC 2.4.2.18). Genes: trpD (HC235_04915, A0A7L4P8I4)
  N-(5-phospho-beta-D-ribosyl)anthranilate + diphosphate = 5-phospho-alpha-D-ribose 1-diphosphate + anthranilate [RHEA:11768]
Step 3 of 5: phosphoribosylanthranilate isomerase (EC 5.3.1.24). Genes: trpF (HC235_04935, A0A7L4P9F4)
  N-(5-phospho-beta-D-ribosyl)anthranilate = 1-(2-carboxyphenylamino)-1-deoxy-D-ribulose 5-phosphate [RHEA:21540]
Step 4 of 5: indole-3-glycerol-phosphate synthase (EC 4.1.1.48). Genes: trpC (HC235_09225, A0A7L4PAV8)
  1-(2-carboxyphenylamino)-1-deoxy-D-ribulose 5-phosphate + H(+) = (1S,2R)-1-C-(indol-3-yl)glycerol 3-phosphate + CO2 + H2O [RHEA:23476]
Step 5 of 5: tryptophan synthase (EC 4.2.1.20). Genes: trpB (HC235_04920, A0A7L4PAY7), HC235_04900 (A0A7L4PBQ5)
  (1S,2R)-1-C-(indol-3-yl)glycerol 3-phosphate + L-serine = D-glyceraldehyde 3-phosphate + L-tryptophan + H2O [RHEA:10532]
